(R)-pantothenate biosynthesis in Micromonospora pisi

Class: Cofactor biosynthesis. Proteins placed by automatic annotation (unreviewed entries).

Sub-pathway: (R)-pantoate from 3-methyl-2-oxobutanoate
Step 1 of 2: 3-methyl-2-oxobutanoate hydroxymethyltransferase (EC 2.1.2.11). Genes: panB (BDK92_1644, A0A495JH48)
  (6R)-5,10-methylene-5,6,7,8-tetrahydrofolate + 3-methyl-2-oxobutanoate + H2O = 2-dehydropantoate + (6S)-5,6,7,8-tetrahydrofolate [RHEA:11824]
Step 2 of 2: 2-dehydropantoate 2-reductase (EC 1.1.1.169). Genes: BDK92_0304 (A0A495JB68)
  (R)-pantoate + NADP(+) = 2-dehydropantoate + NADPH + H(+) [RHEA:16233]

Sub-pathway: beta-alanine from L-aspartate
Step 1 of 1: aspartate 1-decarboxylase (EC 4.1.1.11). Genes: panD (BDK92_3316, A0A495JKV9)
  L-aspartate + H(+) = beta-alanine + CO2 [RHEA:19497]

Sub-pathway: (R)-pantothenate from (R)-pantoate and beta-alanine
Step 1 of 1: pantoate--beta-alanine ligase (AMP-forming) (EC 6.3.2.1). Genes: panC (BDK92_3317, A0A495JJ70)
  (R)-pantoate + beta-alanine + ATP = (R)-pantothenate + AMP + diphosphate + H(+) [RHEA:10912]
